Retinol metabolism - Charadrius vociferus (killdeer)
KEGG pathway cvf00830
Organism: Charadrius vociferus (killdeer) (Eukaryotes > Animals > Birds > other Neoaves)
The steps and any description are KEGG's general ones. This genome's genes are matched to them by orthology.
Class: Metabolism > Metabolism of cofactors and vitamins

## Reactions
- beta-Carotene => Retinal. beta-Carotene + Oxygen <=> 2 Retinal (R00032, EC 1.13.11.63). Catalysed by beta-carotene 15,15'-dioxygenase: BCO1 (104291184).
- Retinal => Retinoate. Retinal + NAD+ + H2O <=> Retinoate + NADH + H+ (R02123, EC 1.2.1.36). Catalysed by retinal dehydrogenase: ALDH1A1 (104287675), ALDH1A3 (104288207), ALDH1A2 (104287080).
- Retinoate => all-trans-Retinoyl-beta-glucuronide. Retinoate + UDP-glucuronate <=> all-trans-Retinoyl-beta-glucuronide + UDP (R02902, EC 2.4.1.17). Catalysed by glucuronosyltransferase: 104282989, 104287145, 104287152, 104287154, 104287155.
- Retinoate => all-trans-18-Hydroxyretinoic acid. Retinoate + [Reduced NADPH---hemoprotein reductase] + Oxygen <=> all-trans-18-Hydroxyretinoic acid + [Oxidized NADPH---hemoprotein reductase] + H2O (R08390, EC 1.14.14.1, 1.14.14.-). Catalysed by cytochrome P450 family 2 subfamily C: 104289750, 104281946; cytochrome P450 family 3 subfamily A: 104290883, 104290884; cytochrome P450 family 26 subfamily A: 104289779; cytochrome P450 family 26 subfamily B: 104281801; cytochrome P450 family 26 subfamily C: 104289778.
- Retinoate => all-trans-5,6-Epoxyretinoic acid. Retinoate + NADPH + H+ + Oxygen <=> all-trans-5,6-Epoxyretinoic acid + NADP+ + H2O (R08391, EC 1.14.14.1). Catalysed by cytochrome P450 family 3 subfamily A: 104290883, 104290884.
- Retinoate => all-trans-4-Hydroxyretinoic acid. Retinoate + [Reduced NADPH---hemoprotein reductase] + Oxygen <=> all-trans-4-Hydroxyretinoic acid + [Oxidized NADPH---hemoprotein reductase] + H2O (R08392, EC 1.14.14.1, 1.14.14.-). Catalysed by cytochrome P450 family 2 subfamily C: 104289750, 104281946; cytochrome P450 family 2 subfamily W1: 104287118, 104287420; cytochrome P450 family 3 subfamily A: 104290883, 104290884; cytochrome P450 family 26 subfamily A: 104289779; cytochrome P450 family 26 subfamily B: 104281801; cytochrome P450 family 26 subfamily C: 104289778.
- Retinal => Retinoate. Retinal + Oxygen + H2O <=> Retinoate + Hydrogen peroxide (R02125, EC 1.2.3.1). Catalysed by aldehyde oxidase: AOX1 (104291037), 104291038.
- 11-cis-Retinal <=> 11-cis-Retinol. 11-cis-Retinol + NAD+ <=> 11-cis-Retinal + NADH + H+ (R03048, EC 1.1.1.-). Catalysed by retinol dehydrogenase 10: RDH10 (104292500).
- 11-cis-Retinol => 11-cis-Retinyl palmitate. Palmitoyl-CoA + 11-cis-Retinol <=> CoA + 11-cis-Retinyl palmitate (R08381, EC 2.3.1.76). Catalysed by diacylglycerol O-acyltransferase 1: DGAT1 (104288096).
- 11-cis-Retinal <=> 11-cis-Retinol. 11-cis-Retinol + NADP+ <=> 11-cis-Retinal + NADPH + H+ (R08380, EC 1.1.1.-). Catalysed by retinol dehydrogenase 10: RDH10.
- 9-cis-Retinal => 9-cis-Retinoic acid. 9-cis-Retinal + Oxygen + H2O <=> 9-cis-Retinoic acid + Hydrogen peroxide (R08384, EC 1.2.3.1). Catalysed by aldehyde oxidase: AOX1, 104291038.
- 9-cis-Retinal => 9-cis-Retinoic acid. 9-cis-Retinal + NAD+ + H2O <=> 9-cis-Retinoic acid + NADH + H+ (R08385, EC 1.2.1.36). Catalysed by retinal dehydrogenase: ALDH1A1, ALDH1A3, ALDH1A2.
- 9-cis-Retinol <=> 9-cis-Retinal. 9-cis-Retinol + NADP+ <=> 9-cis-Retinal + NADPH + H+ (R08383, EC 1.1.1.-). Catalysed by retinol dehydrogenase 12: 104285104.
- Retinol <=> Retinal. Retinol + NAD+ <=> Retinal + NADH + H+ (R02124, EC 1.1.1.1, 1.1.1.105). Catalysed by S-(hydroxymethyl)glutathione dehydrogenase / alcohol dehydrogenase: ADH5 (104284657); retinol dehydrogenase / 3alpha-hydroxysteroid dehydrogenase: DHRS9 (104294902); retinol dehydrogenase 16: 104284478; alcohol dehydrogenase 1/7: 104284587, 104288875, 104288876; all-trans-retinol dehydrogenase (NAD+): SDR16C5 (104293285), 104293286.
- Retinol => Retinyl ester. Acyl-CoA + Retinol <=> CoA + Retinyl ester (R02366, EC 2.3.1.76). Catalysed by diacylglycerol O-acyltransferase 1: DGAT1.
- Retinyl ester => Retinol. Retinyl palmitate + H2O <=> Retinol + Hexadecanoic acid (R02368, EC 3.1.1.-). Catalysed by patatin-like phospholipase domain-containing protein 4: PNPLA4 (104287277).
- Retinol <=> Retinyl palmitate. Palmitoyl-CoA + Retinol <=> CoA + Retinyl palmitate (R02367, EC 2.3.1.76). Catalysed by diacylglycerol O-acyltransferase 1: DGAT1.
- Retinol => all-trans-13,14-Dihydroretinol. all-trans-13,14-Dihydroretinol + Acceptor <=> Retinol + Reduced acceptor (R07163, EC 1.3.99.23). Catalysed by all-trans-retinol 13,14-reductase: RETSAT (104285060).
- Retinol <=> Retinal. Retinol + NADP+ <=> Retinal + NADPH + H+ (R08379, EC 1.1.1.300, 1.1.1.-). Catalysed by short-chain dehydrogenase/reductase 3: DHRS3 (104282942); retinol dehydrogenase 8: RDH8 (104286322); retinol dehydrogenase 10: RDH10; retinol dehydrogenase 12: 104285104.
- Retinyl ester => 11-cis-Retinol. Retinyl ester + H2O <=> 11-cis-Retinol + Fatty acid (R08388, EC 3.1.1.64). Catalysed by retinoid isomerohydrolase / lutein isomerase: RPE65 (104285495).
- Retinol => all-trans-3,4-Didehydroretinol. Retinol + 2 Reduced adrenal ferredoxin + 2 H+ + Oxygen <=> all-trans-3,4-Didehydroretinol + 2 Oxidized adrenal ferredoxin + 2 H2O (R11952, EC 1.14.19.53). Catalysed by all-trans-retinol 3,4-desaturase: 104288476.
